One subsystem of EMBL GEMs Streptomyces yerevanensis NRRL B 16943, a genome-scale metabolic model of Streptomyces yerevanensis NRRL B 16943: 96 reactions and 22 genes.
The model file names no subsystems; reactions are grouped by the subsystem or pathway that their identifiers have in BiGG, VMH, KEGG or MetaCyc, so a group may be only a fragment of its pathway.

1. 2-acyl-glycerophospho-ethanolamine acyltransferase (n-C12:0)
   2-Acyl-sn-glycero-3-phosphoethanolamine (n-C12:0) + ATP + Dodecanoate (n-C12:0) => AMP + Phosphatidylethanolamine (didodecanoyl, n-C12:0) + Diphosphate  (cytosol)
   Genes: WP_033320439.1 or WP_033320718.1

2. 2-acyl-glycerophospho-ethanolamine acyltransferase (n-C14:0)
   2-Acyl-sn-glycero-3-phosphoethanolamine (n-C14:0) + ATP + Tetradecanoate (n-C14:0) => AMP + Phosphatidylethanolamine (ditetradecanoyl, n-C14:0) + Diphosphate  (cytosol)
   Genes: WP_033320439.1 or WP_033320718.1

3. 2-acyl-glycerophospho-glycerol acyltransferase (n-C12:0)
   2-Acyl-sn-glycero-3-phosphoglycerol (n-C12:0) + ATP + Dodecanoate (n-C12:0) => AMP + Phosphatidylglycerol (didodecanoyl, n-C12:0) + Diphosphate  (cytosol)
   Genes: WP_033320439.1 or WP_033320718.1

4. 2-acyl-glycerophospho-glycerol acyltransferase (n-C14:0)
   2-Acyl-sn-glycero-3-phosphoglycerol (n-C14:0) + ATP + Tetradecanoate (n-C14:0) => AMP + Phosphatidylglycerol (ditetradecanoyl, n-C14:0) + Diphosphate  (cytosol)
   Genes: WP_033320439.1 or WP_033320718.1

5. 2-acyl-glycerophospho-glycerol acyltransferase (n-C18:1)
   2-Acyl-sn-glycero-3-phosphoglycerol (n-C18:1) + ATP + Octadecenoate (n-C18:1) => AMP + Phosphatidylglycerol (dioctadec-11-enoyl, n-C18:1) + Diphosphate  (cytosol)
   Genes: WP_033320439.1 or WP_033320718.1

6. Acyl-(acyl carrier protein):phosphate acyltransferase (C18:0)
   H+ + Octadecanoyl-ACP (n-C18:0ACP) + Phosphate => Acyl carrier protein + Octadecanoyl-phosphate (n-C18:0)  (cytosol)

7. Acylphosphatase (C18:0)
   H2O + Octadecanoyl-phosphate (n-C18:0) => 2 H+ + Octadecanoate (n-C18:0) + Phosphate  (cytosol)
   Genes: WP_033321098.1

8. 2-acyl-glycerophospho-ethanolamine acyltransferase (n-C18:0), EC 2.3.1.40
   2-Acyl-sn-glycero-3-phosphoethanolamine (n-C18:0) + ATP + Octadecanoate (n-C18:0) => AMP + Phosphatidylethanolamine (dioctadecanoyl, n-C18:0) + Diphosphate  (cytosol)
   Genes: WP_033320439.1 or WP_033320718.1

9. 2-acyl-glycerophospho-glycerol acyltransferase (n-C18:0)
   2-Acyl-sn-glycero-3-phosphoglycerol (n-C18:0) + ATP + Octadecanoate (n-C18:0) => AMP + Phosphatidylglycerol (dioctadecanoyl, n-C18:0) + Diphosphate  (cytosol)
   Genes: WP_033320439.1 or WP_033320718.1

10. Diacylglycerol kinase (n-C14:1)
   1,2-Diacyl-sn-glycerol (ditetradec-7-enoyl, n-C14:1) + ATP => ADP + H+ + 1,2-ditetradec-7-enoyl-sn-glycerol 3-phosphate  (cytosol)
   Genes: WP_033320054.1

11. CDP-diacylglycerol synthetase (n-C14:1), EC 2.7.7.41
   CTP + H+ + 1,2-ditetradec-7-enoyl-sn-glycerol 3-phosphate => CDP-1,2-ditetradec-7-enoylglycerol + Diphosphate  (cytosol)
   Genes: WP_033320143.1

12. Phosphatidylglycerol synthase (n-C14:1)
   CDP-1,2-ditetradec-7-enoylglycerol + Glycerol 3-phosphate => CMP + H+ + Phosphatidylglycerophosphate (ditetradec-7-enoyl, n-C14:1)  (cytosol)

13. Diacylglycerol kinase (n-C16:1)
   1,2-Diacyl-sn-glycerol (dihexadec-9-enoyl, n-C16:1) + ATP => ADP + H+ + 1,2-dihexadec-9-enoyl-sn-glycerol 3-phosphate  (cytosol)
   Genes: WP_033320054.1

14. CDP-diacylglycerol synthetase (n-C16:1), EC 2.7.7.41
   CTP + H+ + 1,2-dihexadec-9-enoyl-sn-glycerol 3-phosphate => CDP-1,2-dihexadec-9-enoylglycerol + Diphosphate  (cytosol)
   Genes: WP_033320143.1

15. Phosphatidylglycerol synthase (n-C16:1), EC 2.7.8.5
   CDP-1,2-dihexadec-9-enoylglycerol + Glycerol 3-phosphate => CMP + H+ + Phosphatidylglycerophosphate (dihexadec-9-enoyl, n-C16:1)  (cytosol)

16. Diacylglycerol kinase (n-C18:0)
   1,2-Diacyl-sn-glycerol (dioctadecanoyl, n-C18:0) + ATP => ADP + H+ + 1,2-dioctadecanoyl-sn-glycerol 3-phosphate  (cytosol)
   Genes: WP_033320054.1

17. CDP-diacylglycerol synthetase (n-C18:0), EC 2.7.7.41
   CTP + H+ + 1,2-dioctadecanoyl-sn-glycerol 3-phosphate => CDP-1,2-dioctadecanoylglycerol + Diphosphate  (cytosol)
   Genes: WP_033320143.1

18. Phosphatidylserine syntase (n-C18:0), EC 2.7.8.8
   CDP-1,2-dioctadecanoylglycerol + L-Serine => CMP + H+ + Phosphatidylserine (dioctadecanoyl, n-C18:0)  (cytosol)

19. Phosphatidylserine decarboxylase (n-C18:0), EC 4.1.1.65
   H+ + Phosphatidylserine (dioctadecanoyl, n-C18:0) => CO2 + Phosphatidylethanolamine (dioctadecanoyl, n-C18:0)  (cytosol)

20. Diacylglycerol kinase (n-C18:1)
   1,2-Diacyl-sn-glycerol (dioctadec-11-enoyl, n-C18:1) + ATP => ADP + H+ + 1,2-dioctadec-11-enoyl-sn-glycerol 3-phosphate  (cytosol)
   Genes: WP_033320054.1

21. CDP-diacylglycerol synthetase (n-C18:1), EC 2.7.7.41
   CTP + H+ + 1,2-dioctadec-11-enoyl-sn-glycerol 3-phosphate => CDP-1,2-dioctadec-11-enoylglycerol + Diphosphate  (cytosol)
   Genes: WP_033320143.1

22. Phosphatidylserine syntase (n-C18:1), EC 2.7.8.8
   CDP-1,2-dioctadec-11-enoylglycerol + L-Serine => CMP + H+ + Phosphatidylserine (dioctadec-11-enoyl, n-C18:1)  (cytosol)

23. Phosphatidylserine decarboxylase (n-C18:1), EC 4.1.1.65
   H+ + Phosphatidylserine (dioctadec-11-enoyl, n-C18:1) => CO2 + Phosphatidylethanolamine (dioctadec-11-enoyl, n-C18:1)  (cytosol)

24. Glycerophosphodiester phosphodiesterase (Glycerophosphocholine), EC 3.1.4.46
   Sn-Glycero-3-phosphocholine + H2O => Choline + Glycerol 3-phosphate + H+  (cytosol)
   Genes: WP_033317943.1

25. Glycerol-3-phosphate acyltransferase (C12:0), EC 2.3.1.15
   Dodecanoyl-ACP (n-C12:0ACP) + Glycerol 3-phosphate => 1-dodecanoyl-sn-glycerol 3-phosphate + Acyl carrier protein  (cytosol)

26. 1-tetradecanoyl-sn-glycerol 3-phosphate O-acyltransferase (n-C12:0), EC 2.3.1.51
   1-dodecanoyl-sn-glycerol 3-phosphate + Dodecanoyl-ACP (n-C12:0ACP) => Acyl carrier protein + 1,2-didodecanoyl-sn-glycerol 3-phosphate  (cytosol)
   Genes: WP_078491650.1

27. CDP-diacylglycerol synthetase (n-C12:0), EC 2.7.7.41
   CTP + H+ + 1,2-didodecanoyl-sn-glycerol 3-phosphate => CDP-1,2-didodecanoylglycerol + Diphosphate  (cytosol)
   Genes: WP_033320143.1

28. CDP-Diacylglycerol pyrophostatase (n-C12:0), EC 3.6.1.26
   CDP-1,2-didodecanoylglycerol + H2O => CMP + 2 H+ + 1,2-didodecanoyl-sn-glycerol 3-phosphate  (cytosol)

29. Phosphatidate phosphatase (n-C12:0)
   H2O + 1,2-didodecanoyl-sn-glycerol 3-phosphate => 1,2-Diacyl-sn-glycerol (didodecanoyl, n-C12:0) + Phosphate  (cytosol)

30. Diacylglycerol kinase (n-C12:0)
   1,2-Diacyl-sn-glycerol (didodecanoyl, n-C12:0) + ATP => ADP + H+ + 1,2-didodecanoyl-sn-glycerol 3-phosphate  (cytosol)
   Genes: WP_033320054.1

31. Glycerol-3-phosphate acyltransferase (C14:0), EC 2.3.1.15
   Glycerol 3-phosphate + Myristoyl-ACP (n-C14:0ACP) => 1-tetradecanoyl-sn-glycerol 3-phosphate + Acyl carrier protein  (cytosol)

32. 1-tetradecanoyl-sn-glycerol 3-phosphate O-acyltransferase (n-C14:0), EC 2.3.1.51
   1-tetradecanoyl-sn-glycerol 3-phosphate + Myristoyl-ACP (n-C14:0ACP) => Acyl carrier protein + 1,2-ditetradecanoyl-sn-glycerol 3-phosphate  (cytosol)
   Genes: WP_078491650.1

33. CDP-diacylglycerol synthetase (n-C14:0), EC 2.7.7.41
   CTP + H+ + 1,2-ditetradecanoyl-sn-glycerol 3-phosphate => CDP-1,2-ditetradecanoylglycerol + Diphosphate  (cytosol)
   Genes: WP_033320143.1

34. CDP-Diacylglycerol pyrophostatase (n-C14:0), EC 3.6.1.26
   CDP-1,2-ditetradecanoylglycerol + H2O => CMP + 2 H+ + 1,2-ditetradecanoyl-sn-glycerol 3-phosphate  (cytosol)

35. Phosphatidate phosphatase (n-C14:0)
   H2O + 1,2-ditetradecanoyl-sn-glycerol 3-phosphate => 1,2-Diacyl-sn-glycerol (ditetradecanoyl, n-C14:0) + Phosphate  (cytosol)

36. Diacylglycerol kinase (n-C14:0)
   1,2-Diacyl-sn-glycerol (ditetradecanoyl, n-C14:0) + ATP => ADP + H+ + 1,2-ditetradecanoyl-sn-glycerol 3-phosphate  (cytosol)
   Genes: WP_033320054.1

37. Glycerol-3-phosphate acyltransferase (C14:1), EC 2.3.1.15
   Glycerol 3-phosphate + Cis-tetradec-7-enoyl-[acyl-carrier protein] (n-C14:1) => 1-tetradec-7-enoyl-sn-glycerol 3-phosphate + Acyl carrier protein  (cytosol)

38. 1-tetradec-7-enoyl-sn-glycerol 3-phosphate O-acyltransferase (n-C14:1), EC 2.3.1.51
   1-tetradec-7-enoyl-sn-glycerol 3-phosphate + Cis-tetradec-7-enoyl-[acyl-carrier protein] (n-C14:1) => Acyl carrier protein + 1,2-ditetradec-7-enoyl-sn-glycerol 3-phosphate  (cytosol)
   Genes: WP_078491650.1

39. Glycerol-3-phosphate acyltransferase (C16:0), EC 2.3.1.15
   Glycerol 3-phosphate + Palmitoyl-ACP (n-C16:0ACP) => 1-hexadecanoyl-sn-glycerol 3-phosphate + Acyl carrier protein  (cytosol)

40. 1-hexadecanoyl-sn-glycerol 3-phosphate O-acyltransferase (n-C16:0), EC 2.3.1.51
   1-hexadecanoyl-sn-glycerol 3-phosphate + Palmitoyl-ACP (n-C16:0ACP) => Acyl carrier protein + 1,2-dihexadecanoyl-sn-glycerol 3-phosphate  (cytosol)
   Genes: WP_033324034.1 or WP_033324996.1 or WP_078491650.1

41. CDP-diacylglycerol synthetase (n-C16:0), EC 2.7.7.41
   CTP + H+ + 1,2-dihexadecanoyl-sn-glycerol 3-phosphate => CDP-1,2-dihexadecanoylglycerol + Diphosphate  (cytosol)
   Genes: WP_033320143.1 or WP_078491840.1

42. Phosphatidylglycerol synthase (n-C16:0), EC 2.7.8.5
   CDP-1,2-dihexadecanoylglycerol + Glycerol 3-phosphate => CMP + H+ + Phosphatidylglycerophosphate (dihexadecanoyl, n-C16:0)  (cytosol)
   Genes: WP_033318926.1 or WP_033327119.1

43. Phosphatidylserine syntase (n-C16:0), EC 2.7.8.8
   CDP-1,2-dihexadecanoylglycerol + L-Serine => CMP + H+ + Phosphatidylserine (dihexadecanoyl, n-C16:0)  (cytosol)

44. Phosphatidylserine decarboxylase (n-C16:0), EC 4.1.1.65
   H+ + Phosphatidylserine (dihexadecanoyl, n-C16:0) => CO2 + Phosphatidylethanolamine (dihexadecanoyl, n-C16:0)  (cytosol)

45. Phosphatidate phosphatase (n-C16:0), EC 3.1.3.4
   H2O + 1,2-dihexadecanoyl-sn-glycerol 3-phosphate => 1,2-Diacyl-sn-glycerol (dihexadecanoyl, n-C16:0) + Phosphate  (cytosol)
   Genes: WP_033326089.1

46. Diacylglycerol kinase (n-C16:0), EC 2.7.1.107
   1,2-Diacyl-sn-glycerol (dihexadecanoyl, n-C16:0) + ATP => ADP + H+ + 1,2-dihexadecanoyl-sn-glycerol 3-phosphate  (cytosol)
   Genes: WP_033320054.1 or WP_033321006.1

47. Glycerol-3-phosphate acyltransferase (C16:1), EC 2.3.1.15
   Glycerol 3-phosphate + Cis-hexadec-9-enoyl-[acyl-carrier protein] (n-C16:1) => 1-hexadec-9-enoyl-sn-glycerol 3-phosphate + Acyl carrier protein  (cytosol)

48. 1-hexadec-7-enoyl-sn-glycerol 3-phosphate O-acyltransferase (n-C16:1), EC 2.3.1.51
   1-hexadec-9-enoyl-sn-glycerol 3-phosphate + Cis-hexadec-9-enoyl-[acyl-carrier protein] (n-C16:1) => Acyl carrier protein + 1,2-dihexadec-9-enoyl-sn-glycerol 3-phosphate  (cytosol)
   Genes: WP_033324034.1 or WP_078491650.1

49. Glycerol-3-phosphate acyltransferase (C18:0), EC 2.3.1.15
   Glycerol 3-phosphate + Octadecanoyl-ACP (n-C18:0ACP) => 1-octadecanoyl-sn-glycerol 3-phosphate + Acyl carrier protein  (cytosol)

50. 1-octadecanoyl-sn-glycerol 3-phosphate O-acyltransferase (n-C18:0), EC 2.3.1.51
   1-octadecanoyl-sn-glycerol 3-phosphate + Octadecanoyl-ACP (n-C18:0ACP) => Acyl carrier protein + 1,2-dioctadecanoyl-sn-glycerol 3-phosphate  (cytosol)
   Genes: WP_033324034.1 or WP_078491650.1

51. Glycerol-3-phosphate acyltransferase (C18:1), EC 2.3.1.15
   Glycerol 3-phosphate + Cis-octadec-11-enoyl-[acyl-carrier protein] (n-C18:1) => 1-octadec-11-enoyl-sn-glycerol 3-phosphate + Acyl carrier protein  (cytosol)

52. 1-octadec-7-enoyl-sn-glycerol 3-phosphate O-acyltransferase (n-C18:1), EC 2.3.1.51
   1-octadec-11-enoyl-sn-glycerol 3-phosphate + Cis-octadec-11-enoyl-[acyl-carrier protein] (n-C18:1) => Acyl carrier protein + 1,2-dioctadec-11-enoyl-sn-glycerol 3-phosphate  (cytosol)
   Genes: WP_033324034.1 or WP_078491650.1

53. Glycerol-3-phosphate dehydrogenase (NAD), EC 1.1.1.94
   Glycerol 3-phosphate + Nicotinamide adenine dinucleotide <=> Dihydroxyacetone phosphate + H+ + Nicotinamide adenine dinucleotide - reduced  (cytosol)
   Genes: WP_033321083.1 or WP_033321367.1 or WP_033323249.1

54. Glycerol 3 phosphate dehydrogenase  menaquinone 7
   Glycerol 3-phosphate + Menaquinone 7 => Dihydroxyacetone phosphate + Menaquinol 7  (cytosol)
   Genes: WP_033323335.1

55. Lysophospholipase L2 (2-acylglycerophosphoethanolamine, n-C16:0), EC 3.1.1.5
   2-Acyl-sn-glycero-3-phosphoethanolamine (n-C16:0) + H2O => Sn-Glycero-3-phosphoethanolamine + H+ + Hexadecanoate (n-C16:0)  (cytosol)
   Genes: WP_033318363.1

56. Glycerophosphodiester phosphodiesterase (Glycerophosphoethanolamine), EC 3.1.4.46
   Sn-Glycero-3-phosphoethanolamine + H2O => Ethanolamine + Glycerol 3-phosphate + H+  (cytosol)
   Genes: WP_033317943.1 or WP_033321233.1 or WP_033321844.1 or WP_033324852.1

57. 2-acyl-glycerophospho-ethanolamine acyltransferase (n-C16:0), EC 2.3.1.40
   2-Acyl-sn-glycero-3-phosphoethanolamine (n-C16:0) + ATP + Hexadecanoate (n-C16:0) => AMP + Phosphatidylethanolamine (dihexadecanoyl, n-C16:0) + Diphosphate  (cytosol)
   Genes: WP_033320439.1 or WP_033320718.1

58. 2-acyl-glycerophospho-glycerol acyltransferase (n-C16:0)
   2-Acyl-sn-glycero-3-phosphoglycerol (n-C16:0) + ATP + Hexadecanoate (n-C16:0) => AMP + Phosphatidylglycerol (dihexadecanoyl, n-C16:0) + Diphosphate  (cytosol)
   Genes: WP_033320439.1 or WP_033320718.1

59. Lysophospholipase L2 (2-acylglycerophosphoethanolamine, n-C18:0), EC 3.1.1.5
   2-Acyl-sn-glycero-3-phosphoethanolamine (n-C18:0) + H2O => Sn-Glycero-3-phosphoethanolamine + H+ + Octadecanoate (n-C18:0)  (cytosol)
   Genes: WP_033318363.1

60. Lysophospholipase L2 (2-acylglycerophosphoglycerol, n-C14:1)
   2-Acyl-sn-glycero-3-phosphoglycerol (n-C14:1) + H2O => Glycerophosphoglycerol + H+ + Tetradecenoate (n-C14:1)  (cytosol)

61. Glycerophosphodiester phosphodiesterase (Glycerophosphoglycerol), EC 3.1.4.46
   Glycerophosphoglycerol + H2O => Glycerol + Glycerol 3-phosphate + H+  (cytosol)
   Genes: WP_033317943.1

62. 2-acyl-glycerophospho-ethanolamine acyltransferase (n-C14:1)
   2-Acyl-sn-glycero-3-phosphoethanolamine (n-C14:1) + ATP + Tetradecenoate (n-C14:1) => AMP + Phosphatidylethanolamine (ditetradec-7-enoyl, n-C14:1) + Diphosphate  (cytosol)
   Genes: WP_033320439.1 or WP_033320718.1

63. 2-acyl-glycerophospho-glycerol acyltransferase (n-C14:1)
   2-Acyl-sn-glycero-3-phosphoglycerol (n-C14:1) + ATP + Tetradecenoate (n-C14:1) => AMP + Phosphatidylglycerol (ditetradec-7-enoyl, n-C14:1) + Diphosphate  (cytosol)
   Genes: WP_033320439.1 or WP_033320718.1

64. Lysophospholipase L2 (2-acylglycerophosphoglycerol, n-C16:1)
   2-Acyl-sn-glycero-3-phosphoglycerol (n-C16:1) + H2O => Glycerophosphoglycerol + H+ + Hexadecenoate (n-C16:1)  (cytosol)

65. 2-acyl-glycerophospho-ethanolamine acyltransferase (n-C16:1)
   2-Acyl-sn-glycero-3-phosphoethanolamine (n-C16:1) + ATP + Hexadecenoate (n-C16:1) => AMP + Phosphatidylethanolamine (dihexadec-9enoyl, n-C16:1) + Diphosphate  (cytosol)
   Genes: WP_033320439.1 or WP_033320718.1

66. 2-acyl-glycerophospho-glycerol acyltransferase (n-C16:1)
   2-Acyl-sn-glycero-3-phosphoglycerol (n-C16:1) + ATP + Hexadecenoate (n-C16:1) => AMP + Phosphatidylglycerol (dihexadec-9-enoyl, n-C16:1) + Diphosphate  (cytosol)
   Genes: WP_033320439.1 or WP_033320718.1

67. Phosphatidate phosphatase (periplasmic, n-C14:1)
   H2O + 1,2-ditetradec-7-enoyl-sn-glycerol 3-phosphate => 1,2-Diacyl-sn-glycerol (ditetradec-7-enoyl, n-C14:1) + Phosphate  (periplasm)

68. Phosphatidate phosphatase (periplasmic, n-C16:0), EC 3.1.3.4
   H2O + 1,2-dihexadecanoyl-sn-glycerol 3-phosphate => 1,2-Diacyl-sn-glycerol (dihexadecanoyl, n-C16:0) + Phosphate  (periplasm)

69. Phosphatidate phosphatase (periplasmic, n-C16:1)
   H2O + 1,2-dihexadec-9-enoyl-sn-glycerol 3-phosphate => 1,2-Diacyl-sn-glycerol (dihexadec-9-enoyl, n-C16:1) + Phosphate  (periplasm)

70. Phosphatidate phosphatase (periplasmic, n-C18:0)
   H2O + 1,2-dioctadecanoyl-sn-glycerol 3-phosphate => 1,2-Diacyl-sn-glycerol (dioctadecanoyl, n-C18:0) + Phosphate  (periplasm)

71. Phosphatidate phosphatase (periplasmic, n-C18:1)
   H2O + 1,2-dioctadec-11-enoyl-sn-glycerol 3-phosphate => 1,2-Diacyl-sn-glycerol (dioctadec-11-enoyl, n-C18:1) + Phosphate  (periplasm)

72. Phosphatidylglycerol phosphate phosphatase (periplasm, n-C14:1)
   H2O + Phosphatidylglycerophosphate (ditetradec-7-enoyl, n-C14:1) => Phosphatidylglycerol (ditetradec-7-enoyl, n-C14:1) + Phosphate  (periplasm)

73. Phospholipase A1 (phosphatidylglycerol, n-C14:1) (periplasm)
   H2O + Phosphatidylglycerol (ditetradec-7-enoyl, n-C14:1) => 2-Acyl-sn-glycero-3-phosphoglycerol (n-C14:1) + H+ + Tetradecenoate (n-C14:1)  (periplasm)

74. Phosphatidylglycerol phosphate phosphatase (periplasm, n-C16:0), EC 3.1.3.27
   H2O + Phosphatidylglycerophosphate (dihexadecanoyl, n-C16:0) => Phosphatidylglycerol (dihexadecanoyl, n-C16:0) + Phosphate  (periplasm)

75. Phospholipase A1 (phosphatidylglycerol, n-C16:0) (periplasm)
   H2O + Phosphatidylglycerol (dihexadecanoyl, n-C16:0) => 2-Acyl-sn-glycero-3-phosphoglycerol (n-C16:0) + H+ + Hexadecanoate (n-C16:0)  (periplasm)

76. Phospholipase A2 (phosphatidylglycerol, n-C16:0) (periplasm)
   H2O + Phosphatidylglycerol (dihexadecanoyl, n-C16:0) => 1-Acyl-sn-glycero-3-phosphoglycerol (n-C16:0) + H+ + Hexadecanoate (n-C16:0)  (periplasm)

77. Lysophospholipase L1 (2-acylglycerophosphoglycerol, n-C16:0) (periplasm)
   1-Acyl-sn-glycero-3-phosphoglycerol (n-C16:0) + H2O => Glycerophosphoglycerol + H+ + Hexadecanoate (n-C16:0)  (periplasm)

78. Phosphatidylglycerol phosphate phosphatase (periplasm, n-C16:1), EC 3.1.3.27
   H2O + Phosphatidylglycerophosphate (dihexadec-9-enoyl, n-C16:1) => Phosphatidylglycerol (dihexadec-9-enoyl, n-C16:1) + Phosphate  (periplasm)

79. Phospholipase A1 (phosphatidylglycerol, n-C16:1) (periplasm)
   H2O + Phosphatidylglycerol (dihexadec-9-enoyl, n-C16:1) => 2-Acyl-sn-glycero-3-phosphoglycerol (n-C16:1) + H+ + Hexadecenoate (n-C16:1)  (periplasm)

80. Phospholipase A1 (phosphatidylethanolamine, n-C12:0) (periplasm)
   H2O + Phosphatidylethanolamine (didodecanoyl, n-C12:0) => 2-Acyl-sn-glycero-3-phosphoethanolamine (n-C12:0) + Dodecanoate (n-C12:0) + H+  (periplasm)

81. Phospholipase A1 (phosphatidylethanolamine, n-C14:0) (periplasm)
   H2O + Phosphatidylethanolamine (ditetradecanoyl, n-C14:0) => 2-Acyl-sn-glycero-3-phosphoethanolamine (n-C14:0) + H+ + Tetradecanoate (n-C14:0)  (periplasm)

82. Phospholipase A1 (phosphatidylethanolamine, n-C14:1) (periplasm)
   H2O + Phosphatidylethanolamine (ditetradec-7-enoyl, n-C14:1) => 2-Acyl-sn-glycero-3-phosphoethanolamine (n-C14:1) + H+ + Tetradecenoate (n-C14:1)  (periplasm)

83. Phospholipase A1 (phosphatidylethanolamine, n-C16:0) (periplasm), EC 3.1.1.32
   H2O + Phosphatidylethanolamine (dihexadecanoyl, n-C16:0) => 2-Acyl-sn-glycero-3-phosphoethanolamine (n-C16:0) + H+ + Hexadecanoate (n-C16:0)  (periplasm)

84. Phospholipase A1 (phosphatidylethanolamine, n-C16:1) (periplasm)
   H2O + Phosphatidylethanolamine (dihexadec-9enoyl, n-C16:1) => 2-Acyl-sn-glycero-3-phosphoethanolamine (n-C16:1) + H+ + Hexadecenoate (n-C16:1)  (periplasm)

85. Phospholipase A1 (phosphatidylethanolamine, n-C18:0) (periplasm), EC 3.1.1.32
   H2O + Phosphatidylethanolamine (dioctadecanoyl, n-C18:0) => 2-Acyl-sn-glycero-3-phosphoethanolamine (n-C18:0) + H+ + Octadecanoate (n-C18:0)  (periplasm)

86. Phospholipase A1 (phosphatidylglycerol, n-C12:0) (periplasm)
   H2O + Phosphatidylglycerol (didodecanoyl, n-C12:0) => 2-Acyl-sn-glycero-3-phosphoglycerol (n-C12:0) + Dodecanoate (n-C12:0) + H+  (periplasm)

87. Phospholipase A1 (phosphatidylglycerol, n-C14:0) (periplasm)
   H2O + Phosphatidylglycerol (ditetradecanoyl, n-C14:0) => 2-Acyl-sn-glycero-3-phosphoglycerol (n-C14:0) + H+ + Tetradecanoate (n-C14:0)  (periplasm)

88. Phospholipase A1 (phosphatidylglycerol, n-C18:0) (periplasm)
   H2O + Phosphatidylglycerol (dioctadecanoyl, n-C18:0) => 2-Acyl-sn-glycero-3-phosphoglycerol (n-C18:0) + H+ + Octadecanoate (n-C18:0)  (periplasm)

89. Phospholipase A1 (phosphatidylglycerol, n-C18:1) (periplasm)
   H2O + Phosphatidylglycerol (dioctadec-11-enoyl, n-C18:1) => 2-Acyl-sn-glycero-3-phosphoglycerol (n-C18:1) + H+ + Octadecenoate (n-C18:1)  (periplasm)

90. Phospholipase A2 (phosphatidate, n-C12:0) (periplasm), EC 3.1.1.4
   H2O + 1,2-didodecanoyl-sn-glycerol 3-phosphate => 1-dodecanoyl-sn-glycerol 3-phosphate + Dodecanoate (n-C12:0) + H+  (periplasm)

91. Lysophospholipase L1 (2-acylglycerophosphotidate, n-C12:0) (periplasm), EC 3.1.1.5
   1-dodecanoyl-sn-glycerol 3-phosphate + H2O => Dodecanoate (n-C12:0) + Glycerol 3-phosphate + H+  (periplasm)

92. Phospholipase A2 (phosphatidate, n-C14:0) (periplasm), EC 3.1.1.4
   H2O + 1,2-ditetradecanoyl-sn-glycerol 3-phosphate => 1-tetradecanoyl-sn-glycerol 3-phosphate + H+ + Tetradecanoate (n-C14:0)  (periplasm)

93. Lysophospholipase L1 (2-acylglycerophosphotidate, n-C14:0) (periplasm), EC 3.1.1.5
   1-tetradecanoyl-sn-glycerol 3-phosphate + H2O => Glycerol 3-phosphate + H+ + Tetradecanoate (n-C14:0)  (periplasm)

94. Phospholipase A2 (phosphatidylethanolamine, n-C18:1) (periplasm)
   H2O + Phosphatidylethanolamine (dioctadec-11-enoyl, n-C18:1) => 1-Acyl-sn-glycero-3-phosphoethanolamine (n-C18:1) + H+ + Octadecenoate (n-C18:1)  (periplasm)

95. Lysophospholipase L1 (2-acylglycerophosphoethanolamine, n-C18:1) (periplasm)
   1-Acyl-sn-glycero-3-phosphoethanolamine (n-C18:1) + H2O => Sn-Glycero-3-phosphoethanolamine + H+ + Octadecenoate (n-C18:1)  (periplasm)

96. Sulfite reductase
   5 H+ + 3 Nicotinamide adenine dinucleotide - reduced + Sulfite => 3 H2O + Hydrogen sulfide + 3 Nicotinamide adenine dinucleotide  (cytosol)

Subsystem: Glycerophospholipid metabolism